L-leucine degradation in Periconia macrospinosa

Class: Amino-acid degradation. Proteins placed by automatic annotation (unreviewed entries).

Sub-pathway: (S)-3-hydroxy-3-methylglutaryl-CoA from 3-isovaleryl-CoA
Step 2 of 3: methylcrotonoyl-CoA carboxylase (EC 6.4.1.4). Genes: DM02DRAFT_610698 (A0A2V1E5I6)
  3-methylbut-2-enoyl-CoA + hydrogencarbonate + ATP = 3-methyl-(2E)-glutaconyl-CoA + ADP + phosphate + H(+) [RHEA:13589]
